# Steroid degradation - Pseudoxanthomonas daejeonensis
KEGG pathway pdd00984
Organism: Pseudoxanthomonas daejeonensis (Prokaryotes > Bacteria > other Gammaproteobacteria > Pseudoxanthomonas)
Derived from the reference map by orthology, which does not show that the pathway is active here.
Only part of this genome's gene assignments is listed here.
Class: Metabolism > Xenobiotics biodegradation and metabolism

Reactions:
3-[(3aS,4S,5R,7aS)-5-Hydroxy-7a-methyl-1-oxooctahydro-1H-inden-4-yl]-3-oxopropanoyl-CoA => Acetyl-CoA + (3aS,4S,5R,7aS)-5-Hydroxy-7a-methyl-1-oxooctahydro-1H-indene-4-carboxyl-CoA. 3-[(3aS,4S,5R,7aS)-5-Hydroxy-7a-methyl-1-oxooctahydro-1H-inden-4-yl]-3-oxopropanoyl-CoA + CoA <=> (3aS,4S,5R,7aS)-5-Hydroxy-7a-methyl-1-oxooctahydro-1H-indene-4-carboxyl-CoA + Acetyl-CoA (R13479, EC 2.3.1.16). Catalysed by acetyl-CoA acyltransferase: MNQ95_15065.
9-Carboxy-6-methyl-3,7-dioxononanoyl-CoA => Acetyl-CoA + 7-Carboxy-4-methyl-5-oxoheptanoyl-CoA. 9-Carboxy-6-methyl-3,7-dioxononanoyl-CoA + CoA <=> 7-Carboxy-4-methyl-5-oxoheptanoyl-CoA + Acetyl-CoA (R13483, EC 2.3.1.16). Catalysed by acetyl-CoA acyltransferase: MNQ95_15065.
3,24-Dioxocholest-4-en-26-oyl-CoA => Propanoyl-CoA + 3-Oxochol-4-en-24-oyl-CoA. 3,24-Dioxocholest-4-en-26-oyl-CoA + CoA <=> 3-Oxochol-4-en-24-oyl-CoA + Propanoyl-CoA (R13467, EC 2.3.1.16). Catalysed by acetyl-CoA acyltransferase: MNQ95_15065.
3,22-Dioxochol-4-en-24-oyl-CoA => Acetyl-CoA + 3-Oxopregnene-20-carboxyl-CoA. 3,22-Dioxochol-4-en-24-oyl-CoA + CoA <=> 3-Oxopregnene-20-carboxyl-CoA + Acetyl-CoA (R13471, EC 2.3.1.16). Catalysed by acetyl-CoA acyltransferase: MNQ95_15065.
